# D-Amino acid metabolism - Micromonospora profundi
KEGG pathway mprn00470
Organism: Micromonospora profundi (Prokaryotes > Bacteria > Actinomycetota > Micromonospora)
Derived from the reference map by orthology, which does not show that the pathway is active here.
Only part of this genome's gene assignments is listed here.
Class: Metabolism > Metabolism of other amino acids

[Reactions]
  L-Alanine <=> D-Alanine (R00401, EC 5.1.1.1). Catalysed by alanine racemase: alr (Q3V37_10730), alr (Q3V37_24100).
  D-Alanine => D-Alanyl-D-alanine. ATP + 2 D-Alanine <=> ADP + Orthophosphate + D-Alanyl-D-alanine (R01150, EC 6.3.2.4). Catalysed by D-alanine-D-alanine ligase: Q3V37_00355, Q3V37_02155, Q3V37_07020, Q3V37_24105.
  D-Glutamine => D-Glutamate. D-Glutamine + H2O <=> D-Glutamate + Ammonia (R01579, EC 3.5.1.2). Catalysed by phosphoribosylformylglycinamidine synthase subunit PurQ / glutaminase: purQ (Q3V37_06065).
  N-Acetyl-D-glutamate <=> N-Acetyl-L-glutamate (R13097, EC 5.1.1.25). Catalysed by L-Ala-D/L-Glu epimerase / N-acetyl-D-glutamate racemase: Q3V37_16450.
  D-Cysteine => Pyruvate. D-Cysteine + H2O <=> Hydrogen sulfide + Ammonia + Pyruvate (R01874, EC 4.4.1.15). Catalysed by D-cysteine desulfhydrase: Q3V37_19320.
  LL-2,6-Diaminoheptanedioate <=> meso-2,6-Diaminoheptanedioate (R02735, EC 5.1.1.7). Catalysed by diaminopimelate epimerase: dapF (Q3V37_30435).
  meso-2,6-Diaminoheptanedioate => L-Lysine. meso-2,6-Diaminoheptanedioate <=> L-Lysine + CO2 (R00451, EC 4.1.1.20). Catalysed by diaminopimelate decarboxylase: lysA (Q3V37_12155).
  D-Lysine <=> (2R,5S)-2,5-Diaminohexanoate (R02852, EC 5.4.3.3). Catalysed by beta-lysine 5,6-aminomutase alpha subunit: Q3V37_21635; beta-lysine 5,6-aminomutase beta subunit: Q3V37_21640.
